Cysteine Metabolism in Bacillus alkalinitrilicus DSM 22532
Subsystem of EMBL GEMs Bacillus alkalinitrilicus DSM 22532, a genome-scale metabolic model of Bacillus alkalinitrilicus DSM 22532. It holds 13 reactions and 18 genes.
The model file names no subsystems; reactions are grouped by the subsystem or pathway that their identifiers have in BiGG, VMH, KEGG or MetaCyc, so a group may be only a fragment of its pathway.

reaction | equation | compartment | EC | gene rule | PMID
AMPTASECG: Alanyl aminopeptidase (cys-gly) | Cys-Gly + H2O → L-Cysteine + Glycine | cytosol | 3.4.13.18 | WP_075385004.1 or WP_078428963.1 or WP_078430006.1 | -
AHSERL4: Cysteine synthase  Thiosulfate | O-Acetyl-L-serine + Reduced thioredoxin + Thiosulfate ⇌ Acetate + L-Cysteine + H+ + Sulfite + Oxidized thioredoxin | cytosol | 2.5.1.47, 2.5.1.49, 4.2.99.8 | WP_075388449.1 | -
CYSDS: Cysteine Desulfhydrase | L-Cysteine + H2O → Hydrogen sulfide + Ammonium + Pyruvate | cytosol | 4.4.1.8 | WP_075386530.1 or WP_078427052.1 or WP_078429385.1 | -
CYSS: Cysteine synthase | O-Acetyl-L-serine + Hydrogen sulfide → Acetate + L-Cysteine + H+ | cytosol | 2.5.1.65 | WP_075385937.1 or WP_075386831.1 | -
CYSDSF: Cysteine desulfurase | L-Cysteine → L-Alanine + Sulfur | cytosol | - | WP_078428963.1 | -
CYSTA: Cysteine transaminase | 2-Oxoglutarate + L-Cysteine ⇌ L-Glutamate + Mercaptopyruvate | cytosol | 2.6.1.3 | WP_078429127.1 | -
CYSS_2: Cysteine synthase | O-Acetyl-L-serine + Hydrogen sulfide → Acetate + L-Cysteine | cytosol | 2.5.1.47, 2.5.1.65 | WP_075388449.1 | -
SADT2: Sulfate adenyltransferase | ATP + GTP + H2O + Sulfate → Adenosine 5'-phosphosulfate + GDP + Phosphate + Diphosphate | cytosol | 2.7.7.4 | WP_075388597.1 | -
ADSK: Adenylyl-sulfate kinase | Adenosine 5'-phosphosulfate + ATP → ADP + H+ + 3'-Phosphoadenylyl sulfate | cytosol | 2.7.1.25 | WP_075384988.1 or WP_078429764.1 | -
PAPSR: Phosphoadenylyl-sulfate reductase (thioredoxin) | 3'-Phosphoadenylyl sulfate + Reduced thioredoxin → 2 H+ + Adenosine 3',5'-bisphosphate + Sulfite + Oxidized thioredoxin | cytosol | 1.8.4.8 | WP_075384991.1 | -
BPNT: 3',5'-bisphosphate nucleotidase | H2O + Adenosine 3',5'-bisphosphate → AMP + Phosphate | cytosol | 3.1.3.7 | WP_078430420.1 | -
SERAT: Serine O-acetyltransferase | Acetyl-CoA + L-Serine ⇌ O-Acetyl-L-serine + CoA | cytosol | 2.3.1.30 | WP_078429461.1 | -
SLCYSS: O-acetyl-L-serine sulfhydrylase | O-Acetyl-L-serine + Thiosulfate → Acetate + S-Sulfo-L-cysteine | cytosol | 2.5.1.47 | WP_075388449.1 or WP_078428512.1 or WP_078430711.1 | -